S-adenosylmethioninamine biosynthesis in Bondarzewia mesenterica

Class: Amine and polyamine biosynthesis. Proteins placed by automatic annotation (unreviewed entries).

Other members. Genes: EW146_g4080 (A0A4V3XF93)
